EMBL GEMs Alistipes inops 627: Methionine Metabolism
Organism: Alistipes inops 627
9 reactions and 4 genes.
The model file names no subsystems; reactions are grouped by the subsystem or pathway that their identifiers have in BiGG, VMH, KEGG or MetaCyc, so a group may be only a fragment of its pathway.

1. Cystathionine b-lyase, EC 4.4.1.8
   L-Cystathionine + H2O => L-Homocysteine + Ammonium + Pyruvate  (cytosol)
   Genes: WP_035471689.1

2. Adenosylhomocysteinase, EC 3.3.1.1
   S-Adenosyl-L-homocysteine + H2O <=> Adenosine + L-Homocysteine  (cytosol)
   Genes: WP_035472090.1

3. Methionine synthase, EC 2.1.1.13
   5-Methyltetrahydrofolate + L-Homocysteine => H+ + L-Methionine + 5,6,7,8-Tetrahydrofolate  (cytosol)

4. Methionine adenosyltransferase, EC 2.5.1.6
   ATP + H2O + L-Methionine => S-Adenosyl-L-methionine + Phosphate + Diphosphate  (cytosol)
   Genes: WP_022063681.1

5. Cytosine 5 methyltransferase, EC 2.1.1.37
   S-Adenosyl-L-methionine + Cytosine <=> S-Adenosyl-L-homocysteine + H+ + 5-Methylcytosine  (cytosol)

6. Methionine oxidation (spontaneous)
   Hydrogen peroxide + L-Methionine => H2O + L-Methionine Sulfoxide  (cytosol)
   Genes: none (spontaneous)

7. L-methionine-S-oxide reductase, EC 1.8.4.14
   L-Methionine Sulfoxide + Reduced thioredoxin => H2O + L-Methionine + Oxidized thioredoxin  (cytosol)
   Genes: WP_035473218.1

8. Methionine oxidation 2 (spontaneous)
   Hydrogen peroxide + L-Methionine => H2O + L-methionine-R-sulfoxide  (cytosol)
   Genes: none (spontaneous)

9. L-methionine-R-sulfoxide reductase, EC 1.8.4.14
   L-methionine-R-sulfoxide + Reduced thioredoxin => H2O + L-Methionine + Oxidized thioredoxin  (cytosol)
   Genes: WP_035473218.1